MapMan bin: Photosynthesis > photophosphorylation > photosystem II > photosynthetic acclimation > non-photochemical quenching (NPQ)
Species: Zea mays
Database: MapMan bin assignment (PLAZA 5.0)
Identifier: 1.1.1.5.3
Parent bin: Photosynthesis > photophosphorylation > photosystem II > photosynthetic acclimation
Child terms with annotated genes: Photosynthesis > photophosphorylation > photosystem II > photosynthetic acclimation > non-photochemical quenching (NPQ) > qE/qZ-type quenching (9); Photosynthesis > photophosphorylation > photosystem II > photosynthetic acclimation > non-photochemical quenching (NPQ) > qH-type antenna quenching (7)

Photosynthesis > photophosphorylation > photosystem II > photosynthetic acclimation > non-photochemical quenching (NPQ) > qE/qZ-type quenching (9):
- LOC100216851 (uncharacterized LOC100216851)
- LOC103630668 (uncharacterized LOC103630668)
- LOC542126 (photosystem II subunit PsbS1)
- LOC100275682 (uncharacterized LOC100275682)
- LOC103643842 (uncharacterized LOC103643842)
- LOC100274109 (uncharacterized LOC100274109)
- LOC100281366 (violaxanthin de-epoxidase)
- LOC103641704 (zeaxanthin epoxidase, chloroplastic)
- LOC100285076 (zeaxanthin epoxidase)

Photosynthesis > photophosphorylation > photosystem II > photosynthetic acclimation > non-photochemical quenching (NPQ) > qH-type antenna quenching (7):
- LOC100280294 (uncharacterized LOC100280294)
- LOC100283155 (chloroplastic lipocalin)
- LOC100381586 (NAD(P)-binding Rossmann-fold superfamily protein)
- LOC103651883 (uncharacterized LOC103651883)
- LOC109943421 (sanguinarine reductase)
- LOC118471883 (protein SUPPRESSOR OF QUENCHING 1, chloroplastic-like)
- Zm00001eb046530
